# glysoja_029321 targets

Organism: Glycine soja
Source: PlantRegMap
Method: promoter motif matches that lie in conserved elements or pass the FunTFBS conservation filter

Targets with a functional binding site (FunTFBS) (15):
glysoja_003650, glysoja_010597, glysoja_005451, glysoja_005940, glysoja_024661, glysoja_012400, glysoja_015698, glysoja_022830, glysoja_019825, glysoja_022929, glysoja_023719, glysoja_008005, glysoja_040160, glysoja_030642, glysoja_033914

Targets with a motif in a conserved element (181):
glysoja_022844, glysoja_008494, glysoja_008906, glysoja_006534, glysoja_037589, glysoja_013024, glysoja_022254, glysoja_014981, glysoja_011902, glysoja_004293, glysoja_039420, glysoja_012775, glysoja_020517, glysoja_016055, glysoja_025303, glysoja_050059, glysoja_029908, glysoja_028889, glysoja_035197, glysoja_007391, glysoja_047187, glysoja_024421, glysoja_037478, glysoja_028104, glysoja_029207,
glysoja_010584, glysoja_001512, glysoja_048588, glysoja_009153, glysoja_008027, glysoja_017151, glysoja_028566, glysoja_003166, glysoja_044861, glysoja_016845, glysoja_013564, glysoja_018907, glysoja_023201, glysoja_001199, glysoja_036544, glysoja_028890, glysoja_024891, glysoja_048243, glysoja_036753, glysoja_031570, glysoja_029432, glysoja_020079, glysoja_016113, glysoja_005543, glysoja_029962,
glysoja_026082, glysoja_030973, glysoja_019759, glysoja_041627, glysoja_029731, glysoja_006972, glysoja_010441, glysoja_003984, glysoja_002191, glysoja_022539, glysoja_038379, glysoja_001675, glysoja_012824, glysoja_048391, glysoja_037131, glysoja_035884, glysoja_008415, glysoja_012221, glysoja_039414, glysoja_005304, glysoja_014828, glysoja_042750, glysoja_023707, glysoja_043098, glysoja_037504,
glysoja_028475, glysoja_007819, glysoja_006523, glysoja_023586, glysoja_006993, glysoja_001955, glysoja_015203, glysoja_013411, glysoja_017999, glysoja_012150, glysoja_007767, glysoja_014059, glysoja_037477, glysoja_021081, glysoja_018364, glysoja_001179, glysoja_024420, glysoja_028161, glysoja_012994, glysoja_042454, glysoja_038961, glysoja_046946, glysoja_028333, glysoja_004002, glysoja_031831,
glysoja_031651, glysoja_031971, glysoja_005439, glysoja_034705, glysoja_011829, glysoja_024452, glysoja_048578, glysoja_015572, glysoja_018913, glysoja_013358, glysoja_006559, glysoja_039876, glysoja_008905, glysoja_020416, glysoja_038666, glysoja_039103, glysoja_006236, glysoja_013984, glysoja_003981, glysoja_021639, glysoja_032839, glysoja_023224, glysoja_017267, glysoja_042854, glysoja_001586,
glysoja_030412, glysoja_014861, glysoja_003121, glysoja_018360, glysoja_017571, glysoja_022585, glysoja_009956, glysoja_039102, glysoja_005772, glysoja_030102, glysoja_022997, glysoja_043303, glysoja_019011, glysoja_044833, glysoja_010335, glysoja_000802, glysoja_041528, glysoja_037170, glysoja_044707, glysoja_007998, glysoja_010550, glysoja_030712, glysoja_001099, glysoja_021185, glysoja_010173,
glysoja_000123, glysoja_029304, glysoja_043469, glysoja_047145, glysoja_045212, glysoja_010907, glysoja_020782, glysoja_013806, glysoja_005992, glysoja_001524, glysoja_034444, glysoja_035401, glysoja_002416, glysoja_045090, glysoja_010577, glysoja_008000, glysoja_022386, glysoja_041263, glysoja_003390, glysoja_038321, glysoja_005637, glysoja_036132, glysoja_043101, glysoja_027939, glysoja_045717,
glysoja_008737, glysoja_045263, glysoja_018749, glysoja_034379, glysoja_043483, glysoja_022891
